Organism: Physcomitrella patens

Inferred computationally, by protein orthology, from the curated rice pathway; names of forms and residue numbers follow that pathway's proteins.

Steps, following the curated links (steps without a link are placed after those that make their inputs):

Step 1. Conversion of Glu-6P into Inositol-3P
Inputs: Glc6P
Outputs: I3P
Location: cytosol
Catalyst: Homologues of MIPS1, inositol-3-phosphate synthase activity (EC 5.5.1.4)
Where:
  Glc6P = D-glucopyranose 6-phosphate
  I3P = 1D-myo-inositol 3-phosphate
  Homologues of MIPS1 = any of LOC112279681, LOC112280882

Step 2. Conversion of Inositol-3P into Myo-Inositol
Inputs: I3P + H2O
Outputs: Ins + Pi
Location: cytosol
Catalyst: Homologues of IMP-1, inositol monophosphate 1-phosphatase activity (EC 3.1.3.25)
Where:
  Ins = myo-inositol
  Homologues of IMP-1 = any of LOC112295845, LOC112274227, LOC112275224

Step 3. Conversion of Myo-Inositol into Inositol-3P
Inputs: Ins + ATP
Outputs: I3P + ADP
Location: cytosol
Catalyst: Homologues of MIK, inositol 3-kinase activity (EC 2.7.1.64)
Where:
  Homologues of MIK = any of LOC112288649, LOC112294760, Pp3c2_10350

Step 4. Conversion of InsP3 into InsP4
Inputs: I(3,4,6)P3 + ATP
Outputs: I(3,4,5,6)P4 + ADP
Location: cytosol
Catalyst: ITPK, inositol-1,3,4-trisphosphate 5-kinase activity (EC 2.7.1.159)
Where:
  I(3,4,6)P3 = 1D-myo-inositol 3,4,6-trisphosphate
  I(3,4,5,6)P4 = 1D-myo-inositol 3,4,5,6-tetrakisphosphate(8-)
  ITPK = any of Homologues of ITPK1, Homologues of ITPK4, LOC112287700
  Homologues of ITPK1 = any of LOC112290042, LOC112274637, LOC112296035
  Homologues of ITPK4 = any of LOC112272933, LOC112289031
Next: step 5

Step 5. Conversion of InsP4 into InsP5
Inputs: I(3,4,5,6)P4 + ATP
Outputs: I(1,3,4,5,6)P5 + ADP
Location: cytosol
Catalyst: ITPK, inositol-3,4,5,6-tetrakisphosphate 1-kinase activity (EC 2.7.1.134)
Where:
  I(1,3,4,5,6)P5 = myo-inositol 1,3,4,5,6-pentakisphosphate(10-)

Genes (14): LOC112272933, LOC112274227, LOC112274637, LOC112275224, LOC112279681, LOC112280882, LOC112287700, LOC112288649, LOC112289031, LOC112290042, LOC112294760, LOC112295845, LOC112296035, Pp3c2_10350

Name of the pathway: Phytic acid biosynthesis (lipid-independent)
Plant Reactome R-PPA-1119434; GO: obsolete myo-inositol hexakisphosphate biosynthetic process, lipid-independent (GO:0033548)

Parent pathway: Phytic acid biosynthesis